VCAM1
Organism: Canis lupus familiaris
Protein name: Vascular cell adhesion protein 1

Receptors in cell-cell communication lists:
ITGA4: listed by ConnectomeDB2025; inferred from the human pair; PMID 11751331, 29789438, 9235944
ITGA9: listed by ConnectomeDB2025; inferred from the human pair; PMID 10209034
ITGAM: listed by ConnectomeDB2025; inferred from the human pair; PMID 10438935
ITGB1: listed by ConnectomeDB2025; inferred from the human pair; PMID 11751331, 1689216, 9235944
ITGB2: listed by ConnectomeDB2025; inferred from the human pair; PMID 10438935
ITGB7: listed by ConnectomeDB2025; inferred from the human pair; PMID 12682249, 29789438, 7687523